Organism: Qipengyuania soli. Proteins placed by automatic annotation (unreviewed entries).

Sub-pathway: UDP from UMP (UMPK route)
Step 1 of 1: UMP kinase (EC 2.7.4.22). Genes: pyrH (IRL76_03800, A0A7S8F5T4)
  UMP + ATP = UDP + ADP [RHEA:24400]

Sub-pathway: CTP from UDP
Step 2 of 2: CTP synthase (glutamine hydrolyzing) (EC 6.3.4.2). Genes: pyrG (IRL76_05940, A0A7S8IVE3)
  UTP + L-glutamine + ATP + H2O = CTP + L-glutamate + ADP + phosphate + 2 H(+) [RHEA:26426]
  UTP + NH4(+) + ATP = CTP + ADP + phosphate + 2 H(+) [RHEA:16597]
  L-glutamine + H2O = L-glutamate + NH4(+) [RHEA:15889]

Pathway: CTP biosynthesis via de novo pathway (pyrimidine metabolism) in Qipengyuania soli.
